Path2Models BMID000000142228: Naphthalene degradation
Organism: Gordonia sp. KTR9
2 reactions and 5 genes.
The model assigns no subsystems; reactions are grouped by the KEGG pathway of their KEGG reaction, so a group may be only a fragment of its pathway. Arrows are two-way because the pipeline did not curate directions.

reaction | equation | compartment | EC | gene rule | PMID
1-hydroxymethylnaphthalene:NAD+ oxidoreductase | H(+) + NADH(2-) + 1-naphthaldehyde ⇌ (1-naphthyl)methanol + NAD(+) | intracellular | 1.1.1.1 | KTR9_2522 or KTR9_3120 or KTR9_3581 or KTR9_3765 or KTR9_4438 | -
(2-naphthyl)methanol:NAD+ oxidoreductase | H(+) + NADH(2-) + 2-naphthaldehyde ⇌ (2-naphthyl)methanol + NAD(+) | intracellular | 1.1.1.1, 1.1.1.90 | KTR9_2522 or KTR9_3120 or KTR9_3581 or KTR9_3765 or KTR9_4438 | -

Genes: KTR9_2522, KTR9_3120, KTR9_3581, KTR9_3765, KTR9_4438